Nucleotide interconversion in Methylobacterium populi BJ001
Subsystem of AGORA2 Methylobacterium populi BJ001, a genome-scale metabolic model of Methylobacterium populi BJ001, version 2.01. It holds 66 reactions and 53 genes.
Reactions are grouped by the subsystem they have in other AGORA2 strains.

1. deoxycytidine kinase (ADAD), EC 2.7.1.74
   ATP + Deoxycytidine <=> ADP + dCMP + H+  (cytoplasm)

2. Cytidylate Kinase (dCMP) (CYTK2), EC 2.7.4.13, 2.7.4.14, 2.7.4.25
   ATP + dCMP <=> ADP + dCDP  (cytoplasm)
   Genes: g.1485.peg.1397

3. adenylate kinase (dCTP) (ADK8)
   AMP + dCTP <=> ADP + dCDP  (cytoplasm)
   Genes: 441620.7.2196_17.peg

4. Nucleoside-Diphosphate Kinase (ATP:dCDP) (NDPK7), EC 2.7.4.6
   ATP + dCDP <=> ADP + dCTP  (cytoplasm)
   Genes: g.1485.peg.1082

5. dCTP deaminase (DCTPD), EC 3.5.4.13
   dCTP + H2O + H+ => dUTP + Ammonium  (cytoplasm)
   Genes: g.1485.peg.3243

6. adenylate kinase (dUTP) (ADK11)
   AMP + dUTP <=> ADP + dUDP  (cytoplasm)
   Genes: 441620.7.2196_17.peg

7. Nucleoside-Diphosphate Kinase (ATP:dUDP) (NDPK6), EC 2.7.4.6
   ATP + dUDP <=> ADP + dUTP  (cytoplasm)
   Genes: g.1485.peg.1082

8. ATP:dUMP Phosphotransferase (URIDK3), EC 3.2.1.18
   ATP + dUMP <=> ADP + dUDP  (cytoplasm)
   Genes: g.1485.peg.1115

9. Adenylate Kinase (ADK1), EC 2.7.4.3
   AMP + ATP <=> 2 ADP  (cytoplasm)
   Genes: 441620.7.2196_17.peg

10. Adentylate Kinase (GTP) (ADK3), EC 2.7.4.10, 2.7.4.4
   AMP + GTP <=> ADP + GDP  (cytoplasm)
   Genes: 441620.7.2196_17.peg

11. Adenylate Cyclase (ADNCYC), EC 4.6.1.1
   ATP => 3,5-cyclic AMP(1-) + Diphosphate  (cytoplasm)
   Genes: g.1485.peg.4559 or g.1485.peg.2442 or g.1485.peg.2833 or g.1485.peg.3345 or g.1485.peg.2078 or g.1485.peg.3941 or g.1485.peg.5323 or g.1485.peg.471 or g.1485.peg.4157 or g.1485.peg.2442 or g.1485.peg.4559 or g.1485.peg.3345 or g.1485.peg.2833 or g.1485.peg.5323 or g.1485.peg.471 or g.1485.peg.4157 or g.1485.peg.3941 or g.1485.peg.2078

12. 3, 5-Cyclic-Nucleotide Phosphodiesterase (PDE1), EC 3.1.4.17, 3.1.4.53
   3,5-cyclic AMP(1-) + H2O => AMP + H+  (cytoplasm)
   Genes: g.1485.peg.4639

13. ADPribose Diphosphatase (ADPRDP), EC 3.6.1.13
   ADPribose + H2O => AMP + 2 H+ + alpha-D-Ribose 5-phosphate  (cytoplasm)
   Genes: g.1485.peg.4297

14. Adenylyl-Selenate Kinase (ADSELK), EC 2.7.1.25
   Adenylylselenate + ATP => 3-Phosphoadenylylselenate + ADP + H+  (cytoplasm)
   Genes: 441620.7.peg.2243

15. Adenosine Monophosphate Deaminase (AMPDA), EC 3.5.4.17, 3.5.4.6
   AMP + H2O + H+ => IMP + Ammonium  (cytoplasm)
   Genes: g.1485.peg.82 or g.1485.peg.5454

16. Adenylosuccinate Synthase (ADSS), EC 6.3.4.4
   L-aspartate + GTP + IMP => N6-(1,2-Dicarboxyethyl)-AMP + GDP + 2 H+ + phosphate  (cytoplasm)
   Genes: 441620.7.976.peg

17. IMP Dehydrogenase (IMPD), EC 1.1.1.205
   H2O + IMP + NAD+ => H+ + NADH + Xanthosine 5-phosphate  (cytoplasm)
   Genes: 441620.7.189_19.peg or 441620.7.3162_19.peg or 441620.7.3699_19.peg

18. GMP Synthase (GMPS2), EC 6.3.5.2
   ATP + L-glutamine + H2O + Xanthosine 5-phosphate => AMP + L-glutamate + GMP + 2 H+ + Diphosphate  (cytoplasm)
   Genes: 441620.7.1192_17.peg or 441620.7.2273_17.peg or 441620.7.3171_17.peg

19. Guanylate Kinase (GMP:ATP) (GK1), EC 2.7.4.8
   ATP + GMP <=> ADP + GDP  (cytoplasm)
   Genes: g.1485.peg.1115 or g.1485.peg.1115

20. guanylate kinase (GMPdATP) (GK2), EC 2.7.4.8
   dATP + GMP <=> dADP + GDP  (cytoplasm)
   Genes: g.1485.peg.1115

21. adenylate kinase (dATP) (ADK7)
   AMP + dATP <=> ADP + dADP  (cytoplasm)
   Genes: 441620.7.2196_17.peg

22. Nucleoside-Diphosphate Kinase (ATP:dADP) (NDPK8), EC 2.7.4.6
   ATP + dADP <=> ADP + dATP  (cytoplasm)
   Genes: g.1485.peg.1082

23. ATP:AMP Phosphotransferase Ec:2.7.4.11 (r0345)
   ATP + dAMP(2-) <=> ADP + dADP  (cytoplasm)
   Genes: g.1485.peg.1998

24. 5-Nucleotidase (GMP) (NTD9), EC 3.1.3.5
   GMP + H2O => Guanosine + phosphate  (cytoplasm)
   Genes: g.1485.peg.148

25. Guanosine ribohydrolase (GNNUC), EC 3.2.2.1
   Guanosine + H2O => Guanine + D-ribose  (cytoplasm)
   Genes: g.1485.peg.5006

26. Guanosine Aminohydrolase (r1384), EC 3.5.4.15
   Guanosine + H2O + H+ <=> Ammonium + xanthosine  (cytoplasm)
   Genes: g.1485.peg.1229

27. Purine-Nucleoside Phosphorylase (Xanthosine) (PUNP7), EC 2.4.2.-, 2.4.2.1
   phosphate + xanthosine <=> alpha-D-Ribose 1-phosphate + Xanthine  (cytoplasm)
   Genes: g.1485.peg.2777

28. Purine-Nucleoside Phosphorylase (Adenosine) (PUNP1), EC 2.4.2.1
   Adenosine + phosphate <=> Adenine + alpha-D-Ribose 1-phosphate  (cytoplasm)
   Genes: g.1485.peg.2777

29. adenine deaminase (ADD), EC 3.5.4.2
   Adenine + H2O + H+ => Hypoxanthine + Ammonium  (cytoplasm)
   Genes: g.1485.peg.2927

30. hypoxanthine dehydrogenase (HXAND), EC 1.17.1.4
   H2O + Hypoxanthine + NAD+ => H+ + NADH + Xanthine  (cytoplasm)
   Genes: g.1485.peg.3552 or g.1485.peg.5397 or g.1485.peg.2672 or g.1485.peg.867 or g.1485.peg.187

31. Xanthosine hydrolase (XTSNH), EC 3.2.2.8
   H2O + xanthosine => D-ribose + Xanthine  (cytoplasm)
   Genes: g.1485.peg.5006

32. 5-Nucleotidase (XMP) (NTD10), EC 3.1.3.5
   H2O + Xanthosine 5-phosphate => phosphate + xanthosine  (cytoplasm)
   Genes: g.1485.peg.148

33. AMP nucleosidase (AMPN), EC 3.2.2.4
   AMP + H2O => Adenine + alpha-D-Ribose 5-phosphate  (cytoplasm)
   Genes: g.1485.peg.5228

34. 3, 5-Bisphosphate Nucleotidase (BPNT), EC 3.1.3.7, 3.1.3.97
   H2O + adenosine 3,5-bismonophosphate(4-) => AMP + phosphate  (cytoplasm)
   Genes: g.1485.peg.151

35. Cytidylate Kinase (CMP) (CYTK1), EC 2.7.4.14, 2.7.4.25
   ATP + CMP <=> ADP + CDP  (cytoplasm)
   Genes: g.1485.peg.1397

36. adenylate kinase (CTP) (ADK5)
   AMP + CTP <=> ADP + CDP  (cytoplasm)
   Genes: 441620.7.2196_17.peg

37. Nucleoside-Diphosphate Kinase (ATP:CDP) (NDPK3), EC 2.7.4.6
   ATP + CDP <=> ADP + CTP  (cytoplasm)
   Genes: g.1485.peg.1082

38. dCTP deaminase (DCTPD2), EC 3.5.4.13
   CTP + H2O + H+ => Ammonium + UTP  (cytoplasm)
   Genes: g.1485.peg.3243

39. CTP Synthase (NH3) (CTPS1), EC 6.3.4.2
   ATP + Ammonium + UTP => ADP + CTP + 2 H+ + phosphate  (cytoplasm)
   Genes: g.1485.peg.4661 or g.1485.peg.1499

40. Nucleoside-Diphosphate Kinase (ATP:UDP) (NDPK2), EC 2.7.4.6
   ATP + UDP <=> ADP + UTP  (cytoplasm)
   Genes: 441620.7.2019_16.peg

41. Uridine triphosphate:AMP phosphotransferase (UTPATPT), EC 2.7.4.10
   AMP + UTP <=> ADP + UDP  (cytoplasm)
   Genes: 441620.7.2196_17.peg

42. Deoxyuridine Phosphorylase (DURIPP), EC 2.4.2.1, 2.4.2.2, 2.4.2.3, 2.4.2.4
   Deoxyuridine + phosphate <=> 2-Deoxy-D-ribose 1-phosphate + uracil  (cytoplasm)
   Genes: g.1485.peg.2777

43. Inosine hydrolase (INSH), EC 3.2.2.8
   H2O + Inosine => Hypoxanthine + D-ribose  (cytoplasm)
   Genes: g.1485.peg.5006

44. Nucleoside-Diphosphate Kinase (ATP:GDP) (NDPK1), EC 2.7.4.6
   ATP + GDP <=> ADP + GTP  (cytoplasm)
   Genes: g.1485.peg.1082

45. 5-Nucleotidase (dAMP) (NTD6), EC 3.1.3.5, 3.1.3.89
   dAMP(2-) + H2O => 2-deoxyadenosine + phosphate  (cytoplasm)
   Genes: g.1485.peg.148

46. 5-Nucleotidase (AMP) (NTD7), EC 3.1.3.5
   AMP + H2O => Adenosine + phosphate  (cytoplasm)
   Genes: g.1485.peg.148

47. Adenosine Kinase (ADNK1), EC 2.7.1.20, 2.7.1.74
   Adenosine + ATP => ADP + AMP + H+  (cytoplasm)
   Genes: g.1485.peg.913

48. 3, 5-Cyclic-Nucleotide Phosphodiesterase (PDE4), EC 3.1.4.17, 3.1.4.35
   3,5-cyclic GMP(1-) + H2O => GMP + H+  (cytoplasm)
   Genes: g.1485.peg.4639

49. guanosine-3,5-bis(diphosphate) 3-diphosphatase (PPGPPDP), EC 3.1.7.2
   H2O + Guanosine 3,5-bis(diphosphate) => GDP + Diphosphate  (cytoplasm)
   Genes: g.1485.peg.2681

50. ribonucleoside-triphosphate reductase (ATP) (RNTR1), EC 1.17.4.2
   ATP + Reduced thioredoxin => dATP + H2O + Oxidized thioredoxin  (cytoplasm)

51. Sulfate Adenylyltransferase (SADT), EC 2.7.7.4
   ATP + H+ + sulfate => 5-adenylyl sulfate(2-) + Diphosphate  (cytoplasm)
   Genes: 441620.7.2243_9.peg or 441620.7.2244_10.peg

52. Adenylyl-Sulfate Kinase (ADSK), EC 2.7.1.25
   5-adenylyl sulfate(2-) + ATP => ADP + H+ + Phosphoadenosine phosphosulfate  (cytoplasm)
   Genes: 441620.7.2243_9.peg

53. Thymidylate Synthase (TMDS), EC 2.1.1.45
   dUMP + 5,10-Methylenetetrahydrofolate => 7,8-Dihydrofolate + dTMP  (cytoplasm)
   Genes: 441620.7.2825_20.peg

54. DTMP Kinase (DTMPK), EC 2.7.4.12, 2.7.4.13, 2.7.4.9
   ATP + dTMP => ADP + dTDP  (cytoplasm)
   Genes: g.1485.peg.4447 or g.1485.peg.1733

55. adenylate kinase (dTTP) (ADK10)
   AMP + dTTP <=> ADP + dTDP  (cytoplasm)
   Genes: 441620.7.2196_17.peg

56. Nucleoside-Diphosphate Kinase (ATP:dTDP) (NDPK4), EC 2.7.4.6
   ATP + dTDP <=> ADP + dTTP  (cytoplasm)
   Genes: g.1485.peg.1082

57. UMP Kinase (UMPK), EC 2.7.4.14, 2.7.4.22, 2.7.4.4
   ATP + UMP <=> ADP + UDP  (cytoplasm)
   Genes: 441620.7.peg.2084

58. adenylate kinase (Inorganic triphosphate) (ADK2), EC 2.7.4.3
   AMP + triphosphate(5-) <=> ADP + Diphosphate  (cytoplasm)
   Genes: g.1485.peg.1998

59. adenylate kinase (dGTP) (ADK9)
   AMP + dGTP <=> ADP + dGDP  (cytoplasm)
   Genes: 441620.7.2196_17.peg

60. Deoxyguanylate Kinase (dGMP:ATP) (DGK1), EC 2.7.4.12, 2.7.4.13, 2.7.4.8
   ATP + dGMP <=> ADP + dGDP  (cytoplasm)
   Genes: g.1485.peg.1115 or g.1485.peg.1115

61. Nucleoside-Diphosphate Kinase (ATP:dGDP) (NDPK5), EC 2.7.4.6
   ATP + dGDP <=> ADP + dGTP  (cytoplasm)
   Genes: g.1485.peg.1082

62. Nucleoside triphosphate tripolyhydrolase (NTPTP1), EC 3.1.5.1
   dGTP + H2O => Deoxyguanosine + triphosphate(5-)  (cytoplasm)
   Genes: g.1485.peg.2243 or g.1485.peg.1624 or g.1485.peg.3189

63. ATP:Deoxyguanosine 5-Phosphotransferase (r0456), EC 2.7.1.113
   ATP + Deoxyguanosine => ADP + dGMP + H+  (cytoplasm)

64. 5-Nucleotidase (dGMP) (NTD8), EC 3.1.3.5, 3.1.3.89
   dGMP + H2O => Deoxyguanosine + phosphate  (cytoplasm)
   Genes: g.1485.peg.148

65. ITPcytidine 5-phosphotransferase (CYTDK3), EC 2.7.4.14
   Cytidine + ITP(3-) => CMP + H+ + IDP(3-)  (cytoplasm)
   Genes: g.1485.peg.1397

66. Nucleoside-Diphosphate Kinase (ATP:IDP) (NDPK9), EC 2.7.4.6
   ATP + IDP(3-) <=> ADP + ITP(3-)  (cytoplasm)
   Genes: g.1485.peg.1082

Genes: g.1485.peg.2927, 441620.7.2196_17.peg, g.1485.peg.1998, g.1485.peg.4559, g.1485.peg.2442, g.1485.peg.2833, g.1485.peg.3345, g.1485.peg.2078, g.1485.peg.3941, g.1485.peg.5323, g.1485.peg.471, g.1485.peg.4157, g.1485.peg.913, g.1485.peg.4297, 441620.7.peg.2243, 441620.7.2243_9.peg, 441620.7.976.peg, g.1485.peg.82, g.1485.peg.5454, g.1485.peg.5228, g.1485.peg.151, g.1485.peg.4661, g.1485.peg.1499, g.1485.peg.1397, g.1485.peg.3243, g.1485.peg.1115, g.1485.peg.4447, g.1485.peg.1733, g.1485.peg.2777, 441620.7.1192_17.peg, 441620.7.2273_17.peg, 441620.7.3171_17.peg, g.1485.peg.5006, g.1485.peg.3552, g.1485.peg.5397, g.1485.peg.2672, g.1485.peg.867, g.1485.peg.187, 441620.7.189_19.peg, 441620.7.3162_19.peg, 441620.7.3699_19.peg, g.1485.peg.1082, 441620.7.2019_16.peg, g.1485.peg.148, g.1485.peg.2243, g.1485.peg.1624, g.1485.peg.3189, g.1485.peg.4639, g.1485.peg.2681, 441620.7.2244_10.peg, 441620.7.2825_20.peg, 441620.7.peg.2084, g.1485.peg.1229